Disease: Lactose Intolerance, Adult Type
Species: Mus musculus
Database: Rat Genome Database disease ontology annotations
Identifier: DOID:9006147
Synonyms: Adult Lactase Deficiency; Disaccharide Intolerance III; Hypolactasia, Adult Type; MCM6-RELATED CONDITION; NONPERSISTENCE OF INTESTINAL LACTASE
Parent terms: is a lactose intolerance
Evidence codes: ISO sequence orthology

Genes annotated directly (1):
- Mcm6 (minichromosome maintenance complex component 6): ISO from CTD; ISO from ClinVar; ISO from OMIM
